Glyoxylate and dicarboxylate metabolism - Thermosynechococcus sp. NK55
KEGG pathway thn00630
Organism: Thermosynechococcus sp. NK55 (Prokaryotes > Bacteria > Cyanobacteriota > Thermosynechococcus)
Genes are placed on KEGG's reference pathway by orthology. The organism may not use every step.
Class: Metabolism > Carbohydrate metabolism

## Reactions
- D-Ribulose 1,5-bisphosphate => 2-Phosphoglycolate + 3-Phospho-D-glycerate. D-Ribulose 1,5-bisphosphate + Oxygen <=> 3-Phospho-D-glycerate + 2-Phosphoglycolate (R03140, EC 4.1.1.39). Catalysed by ribulose-bisphosphate carboxylase large chain: rbcL (NK55_04170); ribulose-bisphosphate carboxylase small chain: rbcS (NK55_04160).
- 2-Phosphoglycolate => Glycolate. 2-Phosphoglycolate + H2O <=> Glycolate + Orthophosphate (R01334, EC 3.1.3.18). Catalysed by phosphoglycolate phosphatase: NK55_02805.
- Glycolate + Oxygen <=> Glyoxylate + Hydrogen peroxide (R00475, EC 1.1.3.15). Catalysed by glycolate dehydrogenase FAD-linked subunit: glcD (NK55_04585); glycolate dehydrogenase FAD-binding subunit: glcE (NK55_04955); glycolate dehydrogenase iron-sulfur subunit: glcF (NK55_04945).
- Glycine => L-Serine. 5,10-Methylenetetrahydrofolate + Glycine + H2O <=> Tetrahydrofolate + L-Serine (R00945, EC 2.1.2.1). Catalysed by glycine hydroxymethyltransferase: glyA (NK55_07305).
- Glycine => Ammonia. Glycine + Tetrahydrofolate + NAD+ <=> 5,10-Methylenetetrahydrofolate + Ammonia + CO2 + NADH + H+ (R01221, EC 1.4.1.27). Catalysed by glycine cleavage system P protein (glycine dehydrogenase): gcvP (NK55_04710); dihydrolipoyl dehydrogenase: lpdA (NK55_10915); glycine cleavage system T protein (aminomethyltransferase): gcvT (NK55_10250); glycine cleavage system H protein: gcvH (NK55_05025).
- Acetyl-CoA + Oxaloacetate <=> Citrate. Citrate + CoA <=> Acetyl-CoA + H2O + Oxaloacetate (R00351, EC 2.3.3.5). Catalysed by 2-methylcitrate synthase: gltA (NK55_02200).
- Citrate <=> cis-Aconitate. Citrate <=> cis-Aconitate + H2O (R01325, EC 4.2.1.3). Catalysed by aconitate hydratase 2 / 2-methylisocitrate dehydratase: acnB (NK55_01260).
- cis-Aconitate <=> Isocitrate. Isocitrate <=> cis-Aconitate + H2O (R01900, EC 4.2.1.3). Catalysed by aconitate hydratase 2 / 2-methylisocitrate dehydratase: acnB.
- Glycolate => Glyoxylate. Glycolate + Acceptor <=> Glyoxylate + Reduced acceptor (R00476, EC 1.1.99.14). Catalysed by glycolate dehydrogenase FAD-linked subunit: glcD; glycolate dehydrogenase FAD-binding subunit: glcE; glycolate dehydrogenase iron-sulfur subunit: glcF.
- L-Glutamate => L-Glutamine. ATP + L-Glutamate + Ammonia <=> ADP + Orthophosphate + L-Glutamine (R00253, EC 6.3.1.2). Catalysed by glutamine synthetase: glnA (NK55_04785).
- L-Glutamine + 2-Oxoglutarate => L-Glutamate. 2 L-Glutamate + 2 Oxidized ferredoxin <=> L-Glutamine + 2-Oxoglutarate + 2 Reduced ferredoxin + 2 H+ (R00021, EC 1.4.7.1). Catalysed by glutamate synthase (ferredoxin): glsF (NK55_02305).
- Acetate => Acetyl-CoA. ATP + Acetate + CoA <=> AMP + Diphosphate + Acetyl-CoA (R00235, EC 6.2.1.1). Catalysed by acetyl-CoA synthetase: acsA (NK55_11010).
- 4-Hydroxy-2-oxoglutarate <=> Pyruvate + Glyoxylate (R00470, EC 4.1.3.42). Catalysed by 2-dehydro-3-deoxyphosphogluconate aldolase / (4S)-4-hydroxy-2-oxoglutarate aldolase: eda-2 (NK55_06360).
- N-Formylderivatives => Formate. 10-Formyltetrahydrofolate + H2O <=> Formate + Tetrahydrofolate (R00944, EC 3.5.1.10). Catalysed by formyltetrahydrofolate deformylase: purU (NK55_01115).

## Modules complete in this genome
- Glycine cleavage system (M00621)
